Pathway: Riboflavin metabolism - Pseudomonas inefficax
KEGG pathway pix00740
Organism: Pseudomonas inefficax (Prokaryotes > Bacteria > other Gammaproteobacteria > Pseudomonas)
Genes are placed on KEGG's reference pathway by orthology. The organism may not use every step.
Only part of this genome's gene assignments is listed here.
Class: Metabolism > Metabolism of cofactors and vitamins

[Riboflavin biosynthesis, plants and bacteria, GTP => riboflavin/FMN/FAD (module M00125, complete in this genome)]
1. GTP => 2,5-Diamino-6-(5-phospho-D-ribosylamino)pyrimidin-4(3H)-one. GTP + 4 H2O <=> Formate + 2,5-Diamino-6-(5-phospho-D-ribosylamino)pyrimidin-4(3H)-one + 2 Orthophosphate (R00425, EC 3.5.4.25). Catalysed by GTP cyclohydrolase II: ribA (RIN61_14485); 3,4-dihydroxy 2-butanone 4-phosphate synthase / GTP cyclohydrolase II: ribBA (RIN61_01555), ribBA (RIN61_14455).
2. 2,5-Diamino-6-(5-phospho-D-ribosylamino)pyrimidin-4(3H)-one => 5-Amino-6-(5'-phosphoribosylamino)uracil. 2,5-Diamino-6-(5-phospho-D-ribosylamino)pyrimidin-4(3H)-one + H2O <=> 5-Amino-6-(5'-phosphoribosylamino)uracil + Ammonia (R03459, EC 3.5.4.26). Catalysed by diaminohydroxyphosphoribosylaminopyrimidine deaminase / 5-amino-6-(5-phosphoribosylamino)uracil reductase: ribD (RIN61_14445).
3. 5-Amino-6-(5'-phosphoribosylamino)uracil => 5-Amino-6-(5'-phospho-D-ribitylamino)uracil. 5-Amino-6-(5'-phospho-D-ribitylamino)uracil + NADP+ <=> 5-Amino-6-(5'-phosphoribosylamino)uracil + NADPH + H+ (R03458, EC 1.1.1.193). Catalysed by diaminohydroxyphosphoribosylaminopyrimidine deaminase / 5-amino-6-(5-phosphoribosylamino)uracil reductase: ribD.
4. 5-Amino-6-(5'-phospho-D-ribitylamino)uracil => 5-Amino-6-(1-D-ribitylamino)uracil. Reaction R07280.
5. New starting compound: D-Ribulose 5-phosphate => L-3,4-Dihydroxybutan-2-one 4-phosphate. D-Ribulose 5-phosphate <=> L-3,4-Dihydroxybutan-2-one 4-phosphate + Formate (R07281, EC 4.1.99.12). Catalysed by 3,4-dihydroxy 2-butanone 4-phosphate synthase: ribB (RIN61_14515), ribB (RIN61_24105); 3,4-dihydroxy 2-butanone 4-phosphate synthase / GTP cyclohydrolase II: ribBA.
6. 5-Amino-6-(1-D-ribitylamino)uracil + L-3,4-Dihydroxybutan-2-one 4-phosphate => 6,7-Dimethyl-8-(D-ribityl)lumazine. 5-Amino-6-(1-D-ribitylamino)uracil + L-3,4-Dihydroxybutan-2-one 4-phosphate <=> 6,7-Dimethyl-8-(D-ribityl)lumazine + 2 H2O + Orthophosphate (R04457, EC 2.5.1.78). Catalysed by 6,7-dimethyl-8-ribityllumazine synthase: ribE (RIN61_14460).
7. 6,7-Dimethyl-8-(D-ribityl)lumazine => Riboflavin. Reaction R00066.
8. Riboflavin => FMN. ATP + Riboflavin <=> ADP + FMN (R00549, EC 2.7.1.26). Catalysed by riboflavin kinase / FMN adenylyltransferase: ribF (RIN61_14950).
9. FMN => FAD. ATP + FMN <=> Diphosphate + FAD (R00161, EC 2.7.7.2). Catalysed by riboflavin kinase / FMN adenylyltransferase: ribF.

[Further reactions]
Reduced FMN => Dimethylbenzimidazole. Reduced FMN + Oxygen <=> Dimethylbenzimidazole + D-Erythrose 4-phosphate + H2O (R09083, EC 1.13.11.79). Catalysed by 5,6-dimethylbenzimidazole synthase: bluB (RIN61_17920).
Dimethylallyl phosphate + Reduced FMN => Prenylated FMNH2. Dimethylallyl phosphate + Reduced FMN <=> Prenylated FMNH2 + Orthophosphate (R11225, EC 2.5.1.129). Catalysed by flavin prenyltransferase: ubiX (RIN61_14650).
FMN => Reduced FMN. Reduced FMN + NADP+ <=> FMN + NADPH + H+ (R05706, EC 1.5.1.38). Catalysed by FMN reductase: msuE (RIN61_01235), ssuE (RIN61_12950).
Dimethylallyl diphosphate => Dimethylallyl phosphate. Dimethylallyl diphosphate + H2O <=> Dimethylallyl phosphate + Orthophosphate (R12896, EC 3.6.1.-). Catalysed by ADP-ribose diphosphatase: RIN61_09325.

[Modules complete in this genome]
Riboflavin biosynthesis, plants and bacteria, GTP => riboflavin/FMN/FAD (M00125)
